AGORA2 Lactobacillus pentosus KCA1: Pyrimidine catabolism
Organism: Lactobacillus pentosus KCA1
7 reactions and 6 genes.
Reactions are grouped by the subsystem they have in other AGORA2 strains.

reaction | equation | compartment | EC | gene rule | PMID
CYTD: Cytidine Deaminase | Cytidine + Water + proton → Ammonium + Uridine | cytoplasm | 3.5.4.5 | g.24585.CDS.1117 | -
PYNP2r: Pyrimidine-Nucleoside Phosphorylase (Uracil) | hydrogenphosphate + Uridine ⇌ alpha-D-Ribose 1-phosphate + uracil | cytoplasm | 2.4.2.2, 2.4.2.3 | g.24585.CDS.2464 | -
DCMPDAi: dCMP deaminase irreversible | dCMP + Water + proton → dUMP + Ammonium | cytoplasm | - | g.24585.CDS.1507 | -
DCYTD: Deoxycytidine Deaminase | Deoxycytidine + Water + proton → Deoxyuridine + Ammonium | cytoplasm | 3.5.4.5 | g.24585.CDS.1117 | -
DUTPDP: DUTP Diphosphatase | dUTP + Water → dUMP + proton + Diphosphate | cytoplasm | 3.6.1.-, 3.6.1.23, 3.6.1.9 | g.24585.CDS.845 or g.24585.CDS.2472 | -
r0236: 5, 6-Dihydrouracil:NAD+ Oxidoreductase | 5,6-dihydrouracil + Nicotinamide adenine dinucleotide → proton + Nicotinamide adenine dinucleotide - reduced + uracil | cytoplasm | 1.3.1.1 | g.24585.CDS.1778 | -
r0330: 5, 6-Dihydrothymine:NAD+ Oxidoreductase | proton + Nicotinamide adenine dinucleotide - reduced + Thymine → 5,6-dihydrothymine + Nicotinamide adenine dinucleotide | cytoplasm | 1.3.1.1 | g.24585.CDS.1778 | -

Genes: g.24585.CDS.1117, g.24585.CDS.1507, g.24585.CDS.845, g.24585.CDS.2472, g.24585.CDS.2464, g.24585.CDS.1778